# Lipid metabolism > fatty acid biosynthesis > mitochondrial fatty acid synthase (mtFAS) system > malonyl-CoA synthetase (mtMCS)

Organism: Ceratophyllum demersum
Source: MapMan bin assignment (PLAZA 5.0)

Genes assigned to this bin (1):
- CDE05G2910

Identifier: 5.1.5.3
Parent bin: Lipid metabolism > fatty acid biosynthesis > mitochondrial fatty acid synthase (mtFAS) system
